Organism: Oncorhynchus kisutch. Proteins placed by automatic annotation (unreviewed entries).

Member: non-specific serine/threonine protein kinase (EC 2.7.11.1). Genes: DCAF1 (A0A8C7DLV6), CSNK1G2 (A0A8C7JW49)
  L-seryl-[protein] + ATP = O-phospho-L-seryl-[protein] + ADP + H(+) [RHEA:17989]
  L-threonyl-[protein] + ATP = O-phospho-L-threonyl-[protein] + ADP + H(+) [RHEA:46608]
Member: small monomeric GTPase (EC 3.6.5.2). Genes: RAB40C (A0A8C7CGV5), rab40b (A0A8C7HJL7)
  GTP + H2O = GDP + phosphate + H(+) [RHEA:19669]
Member: non-specific serine/threonine protein kinase (EC 2.7.11.1). Genes: DCAF1 (A0A8C7DK36)
  L-threonyl-[protein] + ATP = O-phospho-L-threonyl-[protein] + ADP + H(+) [RHEA:46608]
  L-seryl-[protein] + ATP = O-phospho-L-seryl-[protein] + ADP + H(+) [RHEA:17989]
Other members. Genes: asb3 (A0A8C7C231), SMURF2 (A0A8C7C320), UHRF1 (A0A8C7C5U3), DTX1 (A0A8C7C726), RNF170 (A0A8C7C7U8), uba7 (A0A8C7C837), DCAF13 (A0A8C7C8C8), LOC109891430 (A0A8C7C968), LOC109900761 (A0A8C7CBW1), MKRN2 (A0A8C7CCF9), UBR2 (A0A8C7CDH7), SOCS6 (A0A8C7CE27), LOC109872852 (A0A8C7CEQ4), PRKN (A0A8C7CFT9), LOC109891334 (A0A8C7CGL3), LOC109894466 (A0A8C7CGZ5), LOC109891231 (A0A8C7CHM8), ESS2 (A0A8C7CHS8), HECW2 (A0A8C7CHW3), SH3RF1 (A0A8C7CI07), UBR1 (A0A8C7CJ76), ZNRF3 (A0A8C7CJA5), KLHL15 (A0A8C7CJZ6), CISH (A0A8C7CK81), FBXO45 (A0A8C7CL50), LOC109889851 (A0A8C7CMC2), FBXL5 (A0A8C7CMD0), asb2a.2 (A0A8C7CND5), ASB6 (A0A8C7CNS7), ENSOKIG00005004060.1 (A0A8C7CNU3), shrprbck1r (A0A8C7CRC7), MARCHF9 (A0A8C7CRK1), CBL (A0A8C7CS50), CRBN (A0A8C7CUD5), ASB2 (A0A8C7CUL8), TIPARP (A0A8C7CVS1), FBXO31 (A0A8C7CW22), SOCS7 (A0A8C7CYA2), LOC109905276 (A0A8C7CZ40), UBE4A (A0A8C7CZ96), MYLIP (A0A8C7D093), KLHL21 (A0A8C7D1Z3), CUL5 (A0A8C7D2Y8), asb5a (A0A8C7D4J7), SOCS2 (A0A8C7D4W1), LOC116354992 (A0A8C7D5B9), SOCS3 (A0A8C7D5C2), MYCBP2 (A0A8C7D5M4), ENSOKIG00005004398.1 (A0A8C7D699), ANAPC2 (A0A8C7D6S2), RNF146 (A0A8C7D6S8), ENSOKIG00005006282.1 (A0A8C7D8A9), PRPF19 (A0A8C7D8Y7), TRIP12 (A0A8C7DA21), RNF185 (A0A8C7DEY3), RNF43 (A0A8C7DHG0), LOC109897066 (A0A8C7DJD2), DCAF1 (A0A8C7DK43), SPOP (A0A8C7DMJ1), LOC109894030 (A0A8C7DNT6), HECTD1 (A0A8C7DPH6), LOC109864345 (A0A8C7DQG2), LOC109865518 (A0A8C7DRZ0), LOC109882942 (A0A8C7DSP0), ASB10 (A0A8C7DSS7), NEURL2 (A0A8C7DXW6), ANAPC4 (A0A8C7DYX3), rnf168 (A0A8C7E0D2), SIAH1 (A0A8C7EZ56), RNF5 (A0A8C7FAK4), mkrn4 (A0A8C7FBX7), LOC109898369 (A0A8C7FC61), ENSOKIG00005011485.1 (A0A8C7FDQ0), socs4 (A0A8C7FEU3), asb5b (A0A8C7FFI6), CUL3 (A0A8C7FFX0), WSB1 (A0A8C7FFZ8), SPSB1 (A0A8C7FGM9), RNF166 (A0A8C7FGW0), uba1 (A0A8C7FHE9), KLHL3 (A0A8C7FJR6), RNF20 (A0A8C7FP02), UBR3 (A0A8C7FRT0), LOC109871360 (A0A8C7FUC3), LOC109886509 (A0A8C7FVS9), LOC109881790 (A0A8C7FVV3), LOC109891181 (A0A8C7FWU0), UBE4B (A0A8C7G064), LOC109902270 (A0A8C7G0V2), CHFR (A0A8C7G1B7), ENSOKIG00005015912.1 (A0A8C7G2X8), RAD18 (A0A8C7G650), rnf8 (A0A8C7G7D2), ASB15 (A0A8C7G9C7), ASB13 (A0A8C7GAQ5), FBXO32 (A0A8C7GCM6), SYVN1 (A0A8C7GDS4), FBXO43 (A0A8C7GEL0), HECW1 (A0A8C7GF72), LOC109869353 (A0A8C7GI59), LOC109869312 (A0A8C7GIC8), ASB14 (A0A8C7GIJ9), itchb (A0A8C7GJ39), UBE3A (A0A8C7GJU2), DDB1 (A0A8C7GL00), LOC109905732 (A0A8C7GLF7), sh3rf3 (A0A8C7GM21), NEDD4 (A0A8C7GM45), CUL2 (A0A8C7GMH5), RNF41 (A0A8C7GP09), LOC109872362 (A0A8C7GQ06), LOC109909142 (A0A8C7GRN3), LOC109871771 (A0A8C7GSF5), mtrf1l (A0A8C7GUZ6), KEAP1 (A0A8C7GW51), ENSOKIG00005021115.1 (A0A8C7GX51), FBXO25 (A0A8C7GY58), LOC109893298 (A0A8C7GYJ5), ENSOKIG00005021107.1 (A0A8C7H033), UBAC1 (A0A8C7H0D3), RNF40 (A0A8C7H114), rbck1 (A0A8C7H351), HUWE1 (A0A8C7H3H1), MIB2 (A0A8C7H5T5), SMURF1 (A0A8C7H6P4), RING1 (A0A8C7H9Q4), RNF114 (A0A8C7HBH0), ANAPC16 (A0A8C7HBJ7), LOC109878475 (A0A8C7HCZ3), MIB1 (A0A8C7HDM5), LOC109899783 (A0A8C7HDV4), SIAH2 (A0A8C7HIE9), MTMR8 (A0A8C7HIS5), CUL4B (A0A8C7HR61), SPSB3 (A0A8C7HR63), RNF152 (A0A8C7HRP4), sharpin (A0A8C7HUD1), KLHL17 (A0A8C7HUQ2), DTX4 (A0A8C7HWY9), ANAPC5 (A0A8C7I101), LOC109873490 (A0A8C7I723), LOC116356648 (A0A8C7I745), LOC116356646 (A0A8C7I7W6), DTX2 (A0A8C7I8F6), WWP1 (A0A8C7ID00), LOC109866340 (A0A8C7IDP9), LOC109908095 (A0A8C7IGY8), KLHL20 (A0A8C7IHJ1), NEDD4L (A0A8C7IID0), CUL4A (A0A8C7IIG6), si:dkey-3h3.3 (A0A8C7IIQ7), LOC116359633 (A0A8C7IJA5), LOC109874683 (A0A8C7IJT4), KLHL25 (A0A8C7IP02), RNF2 (A0A8C7ISB0), SOCS1 (A0A8C7ISF0), ENSOKIG00005033805.1 (A0A8C7ISQ1), LOC109891199 (A0A8C7IWM1), SKP1 (A0A8C7IX57), UHRF2 (A0A8C7IXB3), ENSOKIG00005034325.1 (A0A8C7IXE8), ASB16 (A0A8C7IYA2), cbll1 (A0A8C7IZD1), TRAF6 (A0A8C7J1D1), SPSB4 (A0A8C7J1L4), LOC109898398 (A0A8C7J5A1), ASB4 (A0A8C7J6I8), CBLB (A0A8C7J9M1), ASB12 (A0A8C7JDN5), LOC109873360 (A0A8C7JEL1), ENSOKIG00005037886.1 (A0A8C7JFK6), UBA6 (A0A8C7JIC3), wwp2 (A0A8C7JL24), CSNK1G2 (A0A8C7JM56), WSB2 (A0A8C7JPH1), FBXO9 (A0A8C7JQP5), HERC2 (A0A8C7JSG5), PARP2 (A0A8C7JWU4), LOC109886005 (A0A8C7JXS5), LOC109887528 (A0A8C7K007), LOC116359005 (A0A8C7K135), KCTD21 (A0A8C7K2L1), LOC109867543 (A0A8C7K3M4), LOC116365776 (A0A8C7K503), TTC3 (A0A8C7KC61), LOC109908330 (A0A8C7KCF1), DCAF11 (A0A8C7KGL1), MARCHF4 (A0A8C7KGR9), ENSOKIG00005044969.1 (A0A8C7KIY7), LOC109882554 (A0A8C7KKX3), ASB7 (A0A8C7KMK2), LOC109891655 (A0A8C7KRE1), LOC109869316 (A0A8C7KV47), LOC109867081 (A0A8C7L0B0), CUL1 (A0A8C7L0U4), hecw2b (A0A8C7L1J5), RNF182 (A0A8C7L203), KLHL36 (A0A8C7L5P6), LOC109899657 (A0A8C7L6Q8), LOC109871942 (A0A8C7LES4), LOC109883099 (A0A8C7LF46), ASB1 (A0A8C7M8H6), ASB8 (A0A8C7MA48), LOC116376707 (A0A8C7MGB3), LOC116356645 (A0A8C7MP08), LOC109874586 (A0A8C7MPD9), KLHL22 (A0A8C7MQM2), LOC109885703 (A0A8C7MRV6), asb17 (A0A8C7MZ35)

Pathway: protein ubiquitination (protein modification) in Oncorhynchus kisutch.
